Menaquinone biosynthesis in Moraxella lacunata

Class: Quinol/quinone metabolism. Proteins placed by automatic annotation (unreviewed entries).

Sub-pathway: menaquinol from 1,4-dihydroxy-2-naphthoate
Step 1 of 2: 1,4-dihydroxy-2-naphthoate polyprenyltransferase (EC 2.5.1.74). Genes: menA (NCTC7911_02655, A0A378QPG3)
  an all-trans-polyprenyl diphosphate + 1,4-dihydroxy-2-naphthoate + H(+) = a 2-demethylmenaquinol + CO2 + diphosphate [RHEA:26478]
Step 2 of 2: demethylmenaquinone methyltransferase (EC 2.1.1.163); 2-methoxy-6-polyprenyl-1,4-benzoquinol methylase (EC 2.1.1.201). Genes: ubiE (NCTC7911_01276, A0A1V4GYF1)
  a 2-demethylmenaquinol + S-adenosyl-L-methionine = a menaquinol + S-adenosyl-L-homocysteine + H(+) [RHEA:42640]
  a 2-methoxy-6-(all-trans-polyprenyl)benzene-1,4-diol + S-adenosyl-L-methionine = a 5-methoxy-2-methyl-3-(all-trans-polyprenyl)benzene-1,4-diol + S-adenosyl-L-homocysteine + H(+) [RHEA:28286]
